L-histidine biosynthesis in Akanthomyces lecanii

Class: Amino-acid biosynthesis. Proteins placed by automatic annotation (unreviewed entries).

Sub-pathway: L-histidine from 5-phospho-alpha-D-ribose 1-diphosphate
Step 1 of 9: ATP phosphoribosyltransferase (EC 2.4.2.17). Genes: LLEC1_00095 (A0A179IK45)
  1-(5-phospho-beta-D-ribosyl)-ATP + diphosphate = 5-phospho-alpha-D-ribose 1-diphosphate + ATP [RHEA:18473]
Step 3 of 9: phosphoribosyl-AMP cyclohydrolase (EC 3.5.4.19); phosphoribosyl-ATP diphosphatase (EC 3.6.1.31); histidinol dehydrogenase (EC 1.1.1.23). Genes: LLEC1_03693 (A0A179I6A2)
  1-(5-phospho-beta-D-ribosyl)-5'-AMP + H2O = 1-(5-phospho-beta-D-ribosyl)-5-[(5-phospho-beta-D-ribosylamino)methylideneamino]imidazole-4-carboxamide [RHEA:20049]
  1-(5-phospho-beta-D-ribosyl)-ATP + H2O = 1-(5-phospho-beta-D-ribosyl)-5'-AMP + diphosphate + H(+) [RHEA:22828]
  L-histidinol + 2 NAD(+) + H2O = L-histidine + 2 NADH + 3 H(+) [RHEA:20641]
Step 4 of 9: 1-(5-phosphoribosyl)-5-[(5-phosphoribosylamino)methylideneamino]imidazole-4-carboxamide isomerase (EC 5.3.1.16). Genes: LLEC1_06794 (A0A179IBY0)
  1-(5-phospho-beta-D-ribosyl)-5-[(5-phospho-beta-D-ribosylamino)methylideneamino]imidazole-4-carboxamide = 5-[(5-phospho-1-deoxy-D-ribulos-1-ylimino)methylamino]-1-(5-phospho-beta-D-ribosyl)imidazole-4-carboxamide [RHEA:15469]
Step 5 of 9: imidazole glycerol-phosphate synthase (EC 4.3.2.10); glutaminase (EC 3.5.1.2). Genes: LLEC1_03730 (A0A179I0M7)
  5-[(5-phospho-1-deoxy-D-ribulos-1-ylimino)methylamino]-1-(5-phospho-beta-D-ribosyl)imidazole-4-carboxamide + L-glutamine = D-erythro-1-(imidazol-4-yl)glycerol 3-phosphate + 5-amino-1-(5-phospho-beta-D-ribosyl)imidazole-4-carboxamide + L-glutamate + H(+) [RHEA:24793]
  L-glutamine + H2O = L-glutamate + NH4(+) [RHEA:15889]
Step 6 of 9: imidazoleglycerol-phosphate dehydratase (EC 4.2.1.19). Genes: LLEC1_06379 (A0A179I5T6)
  D-erythro-1-(imidazol-4-yl)glycerol 3-phosphate = 3-(imidazol-4-yl)-2-oxopropyl phosphate + H2O [RHEA:11040]
Step 8 of 9: histidinol-phosphatase (EC 3.1.3.15). Genes: LLEC1_06384 (A0A179I2A2)
  L-histidinol phosphate + H2O = L-histidinol + phosphate [RHEA:14465]
